S-adenosyl-L-methionine biosynthesis in Chryseobacterium wanjuense

Class: Amino-acid biosynthesis. Proteins placed by automatic annotation (unreviewed entries).

Sub-pathway: S-adenosyl-L-methionine from L-methionine
Step 1 of 1: methionine adenosyltransferase (EC 2.5.1.6). Genes: metK (SAMN05421841_3328, A0A1I0RVM5)
  L-methionine + ATP + H2O = S-adenosyl-L-methionine + phosphate + diphosphate [RHEA:21080]
